Cellulose degradation in Oidiodendron maius Zn

Class: Glycan metabolism. Proteins placed by automatic annotation (unreviewed entries).

Member. Genes: OIDMADRAFT_100650 (A0A0C3HBP2)
  ATP + H2O = ADP + phosphate + H(+) [RHEA:13065]
Other members. Genes: OIDMADRAFT_59805 (A0A0C3C8U2), OIDMADRAFT_40823 (A0A0C3CW72), OIDMADRAFT_177041 (A0A0C3D0A3), OIDMADRAFT_131178 (A0A0C3D572), OIDMADRAFT_27413 (A0A0C3DLM7), OIDMADRAFT_173105 (A0A0C3GC63), OIDMADRAFT_105444 (A0A0C3GPP1), OIDMADRAFT_46098 (A0A0C3GQS3), OIDMADRAFT_42904 (A0A0C3GVA6), OIDMADRAFT_169483 (A0A0C3H594), OIDMADRAFT_124709 (A0A0C3HBR0), OIDMADRAFT_55323 (A0A0C3HC47), OIDMADRAFT_189709 (A0A0C3HCF4), OIDMADRAFT_154796 (A0A0C3HCM0), OIDMADRAFT_192851 (A0A0C3HQ71), OIDMADRAFT_37910 (A0A0C3I1H3)
